L-lysine degradation via saccharopine pathway in Verticillium nonalfalfae

Class: Amino-acid degradation. Proteins placed by automatic annotation (unreviewed entries).

Other members. Genes: KGD2 (D7B24_006367, A0A3M9Y9Q6)
